# Redox homeostasis > thiol-based redox regulation > thioredoxin activities

Organism: Punica granatum
Source: MapMan bin assignment (PLAZA 5.0)

Redox homeostasis > thiol-based redox regulation > thioredoxin activities > F-type thioredoxin (2):
PGR031G3232, PGR119G0647

Redox homeostasis > thiol-based redox regulation > thioredoxin activities > plastidial thioredoxin (CDSP32) (1):
PGR031G3420

Redox homeostasis > thiol-based redox regulation > thioredoxin activities > H-type thioredoxin (12):
- PGR004G0688
- PGR004G1780
- PGR004G2671
- PGR031G0632
- PGR031G2612
- PGR083G1808
- PGR119G0521
- PGR119G1173
- PGR119G1518
- PGR119G2248
- PGR142G1107
- PGR142G1141

Redox homeostasis > thiol-based redox regulation > thioredoxin activities > O-type thioredoxin (1):
- PGR004G1671

Redox homeostasis > thiol-based redox regulation > thioredoxin activities > X-type thioredoxin (1):
- PGR044G0351

Redox homeostasis > thiol-based redox regulation > thioredoxin activities > atypical thioredoxin (ACHT) (4):
- PGR042G2583
- PGR142G3880
- PGR044G1134
- PGR142G0957

Redox homeostasis > thiol-based redox regulation > thioredoxin activities > Y-type thioredoxin (2):
PGR044G2288 PGR100G0008

Redox homeostasis > thiol-based redox regulation > thioredoxin activities > Z-type thioredoxin (1):
- PGR044G1154

Redox homeostasis > thiol-based redox regulation > thioredoxin activities > nucleoredoxin (5):
PGR119G0380, PGR142G3263, PGR142G2035, PGR083G0837, PGR031G2272

Redox homeostasis > thiol-based redox regulation > thioredoxin activities > plastidial thioredoxin (WCRKC) (1):
PGR004G2598

Identifier: 10.4.3
Parent bin: Redox homeostasis > thiol-based redox regulation
Child terms with annotated genes: Redox homeostasis > thiol-based redox regulation > thioredoxin activities > F-type thioredoxin (2); Redox homeostasis > thiol-based redox regulation > thioredoxin activities > plastidial thioredoxin (CDSP32) (1); Redox homeostasis > thiol-based redox regulation > thioredoxin activities > H-type thioredoxin (12); Redox homeostasis > thiol-based redox regulation > thioredoxin activities > O-type thioredoxin (1); Redox homeostasis > thiol-based redox regulation > thioredoxin activities > X-type thioredoxin (1); Redox homeostasis > thiol-based redox regulation > thioredoxin activities > atypical thioredoxin (ACHT) (4); Redox homeostasis > thiol-based redox regulation > thioredoxin activities > Y-type thioredoxin (2); Redox homeostasis > thiol-based redox regulation > thioredoxin activities > Z-type thioredoxin (1); Redox homeostasis > thiol-based redox regulation > thioredoxin activities > nucleoredoxin (5); Redox homeostasis > thiol-based redox regulation > thioredoxin activities > plastidial thioredoxin (WCRKC) (1)
